Ethanolamine degradation in Cupriavidus metallidurans CH34

Class: Amine and polyamine degradation. Proteins placed by automatic annotation (unreviewed entries).

Member: ethanolamine ammonia-lyase (EC 4.3.1.7). Genes: eutC (Rmet_5903, Q1LAR4), eutB (Rmet_5902, Q1LAR5)
  ethanolamine = acetaldehyde + NH4(+) [RHEA:15313]
